Glycolysis in Natrarchaeobius chitinivorans

Class: Carbohydrate degradation. Proteins placed by automatic annotation (unreviewed entries).

Sub-pathway: D-glyceraldehyde 3-phosphate and glycerone phosphate from D-glucose
Step 2 of 4: glucose-6-phosphate isomerase (EC 5.3.1.9). Genes: pgi (EA473_16735, A0A3N6P3Q8)
  alpha-D-glucose 6-phosphate = beta-D-fructose 6-phosphate [RHEA:11816]

Sub-pathway: D-glyceraldehyde 3-phosphate from glycerone phosphate
Step 1 of 1: triose-phosphate isomerase (EC 5.3.1.1). Genes: tpiA (EA473_20750, A0A3N6MYE4)
  D-glyceraldehyde 3-phosphate = dihydroxyacetone phosphate [RHEA:18585]

Sub-pathway: pyruvate from D-glyceraldehyde 3-phosphate
Step 1 of 5: glyceraldehyde-3-phosphate dehydrogenase (phosphorylating) (EC 1.2.1.12); glyceraldehyde-3-phosphate dehydrogenase (NAD(P)(+)) (phosphorylating) (EC 1.2.1.59). Genes: gap (EA473_09500, A0A3N6N9F9)
  D-glyceraldehyde 3-phosphate + phosphate + NAD(+) = (2R)-3-phospho-glyceroyl phosphate + NADH + H(+) [RHEA:10300]
  D-glyceraldehyde 3-phosphate + phosphate + NADP(+) = (2R)-3-phospho-glyceroyl phosphate + NADPH + H(+) [RHEA:10296]
Step 2 of 5: phosphoglycerate kinase (EC 2.7.2.3). Genes: pgk (EA473_09490, A0A3N6MER3)
  (2R)-3-phosphoglycerate + ATP = (2R)-3-phospho-glyceroyl phosphate + ADP [RHEA:14801]
Step 3 of 5: phosphoglycerate mutase (2,3-diphosphoglycerate-dependent) (EC 5.4.2.11); phosphoglycerate mutase (2,3-diphosphoglycerate-independent) (EC 5.4.2.12). Genes: gpmI (EA473_02315, A0A3N6MBI3)
  (2R)-2-phosphoglycerate = (2R)-3-phosphoglycerate [RHEA:15901]
Step 4 of 5: phosphopyruvate hydratase (EC 4.2.1.11). Genes: eno (EA473_07290, A0A3N6M2F8)
  (2R)-2-phosphoglycerate = phosphoenolpyruvate + H2O [RHEA:10164]
Step 5 of 5: pyruvate kinase (EC 2.7.1.40). Genes: pyk (EA473_01255, A0A3N6PDT0)
  pyruvate + ATP = phosphoenolpyruvate + ADP + H(+) [RHEA:18157]
